Glycosylphosphatidylinositol-anchor biosynthesis in Streptomyces roseus

Class: Glycolipid biosynthesis. Proteins placed by automatic annotation (unreviewed entries).

Other members. Genes: ACS04_07055 (A0A0J6XQY9), ACS04_03045 (A0A0J6XX44)
